# Ascorbate and aldarate metabolism - Pseudoalteromonas piratica
KEGG pathway pseo00053
Organism: Pseudoalteromonas piratica (Prokaryotes > Bacteria > other Gammaproteobacteria > Pseudoalteromonas)
Derived from the reference map by orthology, which does not show that the pathway is active here.
Class: Metabolism > Carbohydrate metabolism

[UDP-GlcA/GalA biosynthesis, UDP-Glc => UDP-GlcA => UDP-GalA (module M00999, complete in this genome)]
1) UDP-glucose => UDP-glucuronate. UDP-glucose + H2O + 2 NAD+ <=> UDP-glucuronate + 2 NADH + 2 H+ (R00286, EC 1.1.1.22). Catalysed by UDPglucose 6-dehydrogenase: OM33_09900, OM33_18220.
2) UDP-glucuronate <=> UDP-D-galacturonate (R01385, EC 5.1.3.6). Catalysed by UDP-glucuronate 4-epimerase: OM33_18225.

[Further reactions]
L-Gulonate <=> L-Gulono-1,4-lactone. L-Gulono-1,4-lactone + H2O <=> L-Gulonate (R02933, EC 3.1.1.17). Catalysed by gluconolactonase: OM33_20310.
2,5-Dioxopentanoate <=> 2-Oxoglutarate. 2,5-Dioxopentanoate + NADP+ + H2O <=> 2-Oxoglutarate + NADPH + H+ (R00264, EC 1.2.1.26). Catalysed by 2,5-dioxopentanoate dehydrogenase: OM33_13460.

[Modules complete in this genome]
UDP-GlcA/GalA biosynthesis, UDP-Glc => UDP-GlcA => UDP-GalA (M00999)
